4 hydroxyphenylacetate catabolism in Promicromonospora sukumoe 327MFSha3 1
Subsystem of EMBL GEMs Promicromonospora sukumoe 327MFSha3 1, a genome-scale metabolic model of Promicromonospora sukumoe 327MFSha3 1. It holds 8 reactions and 7 genes.
The model file names no subsystems; reactions are grouped by the subsystem or pathway that their identifiers have in BiGG, VMH, KEGG or MetaCyc, so a group may be only a fragment of its pathway.

- FADH2 + O2 + 4-Hydroxyphenylacetate -> FAD + H2O + 3-4-Dihydroxyphenylacetate in the cytosol. 4 hydroxyphenylacetate 3 monooxygenase FADH2 (EC 1.14.14.9), encoded by WP_084468288.1.
- O2 + 3-4-Dihydroxyphenylacetate -> H+ + 2-Hydroxy-5-carboxymethylmuconate-Semialdehyde in the cytosol. 3 4 dihydroxyphenylacetate 2 3 dioxygenase (EC 1.13.11.15), no gene assigned.
- H2O + NAD+ + 2-Hydroxy-5-carboxymethylmuconate-Semialdehyde -> 2 H+ + NADH + 5-Carboxymethyl-2-hydroxymuconate in the cytosol. 4 carboxy 2 hydroxymuconate 6 semialdehyde dehydrogenase (EC 1.2.1.60), encoded by WP_020013050.1.
- 5-Carboxymethyl-2-hydroxymuconate -> 5-Carboxy-2-oxohept-3-enedioate in the cytosol. 5 carboxymethyl 2 hydroxymuconate delta isomerase (EC 5.3.3.10), no gene assigned.
- H+ + 5-Carboxy-2-oxohept-3-enedioate -> CO2 + 2-Hydroxyhepta-2-4-dienedioate in the cytosol. 5 carboxy 2 oxohept 3 enedioate decarboxylation, encoded by WP_020013697.1.
- H2O + 2-Hydroxyhepta-2-4-dienedioate -> 4-Hydroxy-2-ketopimelate in the cytosol. 2hh24dd hydratase, encoded by WP_020013052.1 or WP_020015468.1.
- 4-Hydroxy-2-ketopimelate -> Pyruvate + Succinic semialdehyde in the cytosol. 4h2kpi Lyase (EC 4.1.2.52), encoded by WP_020013053.1.
- H+ + NADH + O2 + 4-Hydroxyphenylacetate -> H2O + NAD+ + 3-4-Dihydroxyphenylacetate in the cytosol. 4 hydroxyphenylacetate 3 monooxygenase nadh (EC 1.14.14.9), encoded by WP_020016832.1 or WP_084468288.1.